Exchange and demand reactions in Streptomyces uncialis DCA2648
Subsystem of EMBL GEMs Streptomyces uncialis DCA2648, a genome-scale metabolic model of Streptomyces uncialis DCA2648. It holds 209 reactions.

Boundary reactions, extracellular space, both ways: (S)-Propane-1,2-diol; D-Glucose; H2O; 2-Dehydro-D-gluconate; H+; 2 Hydroxymethyl phenol; 2-Phosphoglycolate; L-Leucine; 3 Hydroxyphenylacetic acid; 3-Methylbutanoic acid; 4-Hydroxybenzaldehyde; 4-Hydroxybenzoate; 4-Hydroxy-L-threonine; Chloride; L-Arabinose; L Arabinitol; 4-Aminobutanoate; Acetaldehyde; N-Acetyl-D-glucosamine; Acetate; Choline; Phosphate; R Acetoin; Acetyl-cystine-bimane; Adenosine; Inosine; Ammonium; Adenine; Agmatine; 2-Oxoglutarate; L-Malate; D-Alanyl-D-alanine; L-Cysteine; D-Alanine; L-Glutamine; L-Threonine; L-Arginine; AMP; Cys-Gly; Maltose; N-Acetyl-D-glucosamine(anhydrous)N-Acetylmuramic acid; D Arabinose; Fe3+; Arbutin; L-Lysine; Ornithine; L-Aspartate; L-Phenylalanine; Arsenite; Arsenate; Potassium; L-Proline; Beta-Alanine; Cellobiose; Methanol; Alpha Methyl D glucoside; Beta Methylglucoside; Bimane; Butanesulfonate; Butanesulfonate; Butyrate (n-C4:0); Benzyl alcohol; Benzoate; Calcium; Catechol; N,N'-diacetylchitobiose; Citrate; Magnesium; Mn2+; Co2+; Zinc; Succinate; Formate; Oxalate; CMP; CO2; L-Carnitine; Cytosine; Cu2+; Cu+; Cyanate; O2; L-Glutamate; Diacetyl; Deoxyadenosine; DAMP; Decanoate (n-C10:0); DCMP; Deoxycytidine; DGMP; Deoxyguanosine; Dihydroxyacetone; Deoxyribose; DTMP; 1-deoxy-D-xylulose; D-Galacturonate; Hexadecenoate (n-C16:1); Octadecenoate (n-C18:1); Ethanolamine; Ethanesulfonate; Ethanesulfonate; Ethanol; H2; Fe2+; Enterochelin; Formamide; Fumarate; Sn-Glycero-3-phosphoethanolamine; D-Galactose; L-Galactonate; Galactitol; D-Glucosamine; Reduced glutathione; D-Gluconate; D Gluconate; D-Glucarate; D-Glucuronate; Beta-1,3/1,4-glucan (Barley, n=6, Glc beta1->3,4 Glc); Beta-1,3/1,4-glucan (Barley, n=4, Glc beta1->3,4 Glc); Glycerol 3-phosphate; D-Glyceraldehyde; Glycine betaine; Glycogen; Glycerol; GMP; Guanosine; Guanine; Hydrogen sulfide; Protoheme; Hexanesulfonate; L-Histidine; 4-Hydroxyphenylacetate; Hydroquinone; Hypoxanthine; Taurine; Isobutyrate; Isocitrate; L-Isoleucine; Isethionic acid; Isethionate; Lactose; L-Lactate; Laminaribiose; Maltoheptaose; Two linked disacharide pentapeptide murein units (uncrosslinked, middle of chain); Two disacharide linked murein units, pentapeptide crosslinked tetrapeptide (A2pm->D-ala) (middle of chain); Two disacharide linked murein units, pentapeptide corsslinked tripeptide (A2pm->A2pm) (middle of chain); Three linked disacharide pentapeptide murein units (uncrosslinked, middle of chain); Three disacharide linked murein units (pentapeptide crosslinked tetrapeptide (A2pm->D-ala) tetrapeptide corsslinked tetrapeptide (A2pm->D-ala)) (middle of chain); Two disacharide linked murein units, tetrapeptide corsslinked tetrapeptide (A2pm->D-ala) (middle of chain).

Boundary reactions, extracellular space, both ways: Three disacharide linked murein units (tetrapeptide crosslinked tetrapeptide (A2pm->D-ala) & tetrapeptide corsslinked tetrapeptide (A2pm->D-ala)) (middle of chain); Two linked disacharide pentapeptide and tetrapeptide murein units (uncrosslinked, middle of chain); Two linked disacharide tetrapeptide murein units (uncrosslinked, middle of chain); Two linked disacharide tetrapeptide and tripeptide murein units (uncrosslinked, middle of chain); Two linked disacharide pentapeptide and tripeptide murein units (uncrosslinked, middle of chain); Melibiose; L-Methionine; Undecaprenyl-diphospho-N-acetylmuramoyl-(N-acetylglucosamine)-L-ala-D-glu-meso-2,6-diaminopimeloyl-D-ala-D-ala; Undecaprenyl diphosphate; Methanesulfonate; NMN; Nitrite; UMP; Nitrate; Nitric oxide; Oxaloacetate; Undecaprenyl diphosphate galactose-rhamnose-mannose-abequose-acetyl; Octanoate (n-C8:0); Phenylacetic acid; Phthiocerol dimycocerosate A (Mtb); (R)-Pantothenate; Propionate (n-C3:0); L-Prolinylglycine; Putrescine; P-methyltoluene; Pyruvate; Sulfate; L-Tryptophan; L-Tyrosine; L-Valine; Raffinose; Ribitol; Spermidine; Urea; D-Ribose; Salmochelin-S4; Salicin; D-Sorbitol; Shikimate; Sulfur; Sucrose; Sulfoacetate; Sulfoacetate; D-tartrate; Tetrathionate; Toluene; Trehalose; Thiosulfate; Uracil; Xanthosine 5'-phosphate; Xanthosine; Xylotriose; D-Xylose; Xylobiose.

Boundary reactions, cytosol, leaves the system: 2-Octaprenyl-6-hydroxyphenol; 4-Hydroxy-benzyl alcohol; 5'-deoxyribose; Lipoate (protein bound); Siroheme.